Mild drought

Organism: Pisum sativum
Source: Plant Reactome R-PSA-9928970

Inferred computationally, by protein orthology, from the curated rice pathway; names of forms and residue numbers follow that pathway's proteins.

Parent pathway: Flowering under drought stress
Contains the pathways:
- Drought escape (DE) via ABA-dependent pathway
- Drought escape (DE) via ABA-independent pathway

Members (sub-pathways included) (8): Psat1g161560, Psat3g193520, Psat4g049800, Psat4g198600, Psat5g042560, Psat5g199360, Psat6g058520, Psat7g122760